# Glycosaminoglycan degradation - Heterobasidion irregulare
KEGG pathway hir00531
Organism: Heterobasidion irregulare (Eukaryotes > Fungi > Basidiomycetes > Agaricomycetes)
Derived from the reference map by orthology, which does not show that the pathway is active here.
Only part of this genome's gene assignments is listed here.
Class: Metabolism > Glycan biosynthesis and metabolism

[Reactions]
- (Gal)1 (GlcNAc)2 (S)1 => (Gal)1 (GlcNAc)1 (S)1. G13074 + H2O <=> G01391 + N-Acetyl-D-glucosamine (R07809, EC 3.2.1.52). Catalysed by hexosaminidase: HETIRDRAFT_151266, HETIRDRAFT_306181, HETIRDRAFT_33073, HETIRDRAFT_61259.
- (Gal)1 (GlcNAc)2 (S)2 => (Gal)1 (GlcNAc)1 (S)1. G13073 + H2O <=> G01391 + N-Acetyl-D-glucosamine 6-sulfate (R07810, EC 3.2.1.52). Catalysed by hexosaminidase: HETIRDRAFT_151266, HETIRDRAFT_306181, HETIRDRAFT_33073, HETIRDRAFT_61259.
- (GlcA)1 (GlcNAc)2 <=> (GlcA)1 (GlcNAc)1. G00711 + H2O <=> G10008 + N-Acetyl-D-glucosamine (R10831, EC 3.2.1.52). Catalysed by beta-N-acetylhexosaminidase: HETIRDRAFT_155713.
